Organism: Roseicyclus mahoneyensis. Proteins placed by automatic annotation (unreviewed entries).

Sub-pathway: D-ribose 5-phosphate from D-ribulose 5-phosphate (non-oxidative stage)
Step 1 of 1: ribose-5-phosphate isomerase (EC 5.3.1.6). Genes: rpiA (C7455_104357, A0A316H002)
  aldehydo-D-ribose 5-phosphate = D-ribulose 5-phosphate [RHEA:14657]

Sub-pathway: D-glyceraldehyde 3-phosphate and beta-D-fructose 6-phosphate from D-ribose 5-phosphate and D-xylulose 5-phosphate (non-oxidative stage)
Step 2 of 3: transaldolase (EC 2.2.1.2). Genes: tal (C7455_10722, A0A316GH30)
  D-sedoheptulose 7-phosphate + D-glyceraldehyde 3-phosphate = D-erythrose 4-phosphate + beta-D-fructose 6-phosphate [RHEA:17053]

Sub-pathway: D-ribulose 5-phosphate from D-glucose 6-phosphate (oxidative stage)
Step 1 of 3: glucose-6-phosphate dehydrogenase (NADP(+)) (EC 1.1.1.49); glucose-6-phosphate dehydrogenase [NAD(P)(+)] (EC 1.1.1.363). Genes: zwf (C7455_101617, A0A316GPI8)
  D-glucose 6-phosphate + NADP(+) = 6-phospho-D-glucono-1,5-lactone + NADPH + H(+) [RHEA:15841]
Step 2 of 3: 6-phosphogluconolactonase (EC 3.1.1.31). Genes: pgl (C7455_101616, A0A316GN32)
  6-phospho-D-glucono-1,5-lactone + H2O = 6-phospho-D-gluconate + H(+) [RHEA:12556]
Step 3 of 3: phosphogluconate dehydrogenase (NADP(+)-dependent, decarboxylating) (EC 1.1.1.44). Genes: C7455_11279 (A0A316G8P6)
  6-phospho-D-gluconate + NADP(+) = D-ribulose 5-phosphate + CO2 + NADPH [RHEA:10116]

Pathway: pentose phosphate pathway (carbohydrate degradation) in Roseicyclus mahoneyensis.
